Galactose metabolism in Cobetia crustatorum

Class: Carbohydrate metabolism. Proteins placed by automatic annotation (unreviewed entries).

Member: UDP-glucose 4-epimerase (EC 5.1.3.2). Genes: galE (FQP86_08325, A0A558HNA4)
  UDP-alpha-D-glucose = UDP-alpha-D-galactose [RHEA:22168]
